Protein homeostasis > ubiquitin-proteasome system > ubiquitin-fold protein conjugation > ubiquitin conjugation (ubiquitylation) > polyubiquitination > Ubc13-Uev1 conjugating E2 complex
Glycine max, MapMan bin assignment (PLAZA 5.0)

Identifier: 19.2.2.1.5.1
Parent bin: Protein homeostasis > ubiquitin-proteasome system > ubiquitin-fold protein conjugation > ubiquitin conjugation (ubiquitylation) > polyubiquitination
Child terms with annotated genes: Protein homeostasis > ubiquitin-proteasome system > ubiquitin-fold protein conjugation > ubiquitin conjugation (ubiquitylation) > polyubiquitination > Ubc13-Uev1 conjugating E2 complex > component Ubc13 (4); Protein homeostasis > ubiquitin-proteasome system > ubiquitin-fold protein conjugation > ubiquitin conjugation (ubiquitylation) > polyubiquitination > Ubc13-Uev1 conjugating E2 complex > component Uev1 (11)

Protein homeostasis > ubiquitin-proteasome system > ubiquitin-fold protein conjugation > ubiquitin conjugation (ubiquitylation) > polyubiquitination > Ubc13-Uev1 conjugating E2 complex > component Ubc13 (4):
LOC100305813, LOC100499900, LOC100500474, LOC100782328

Protein homeostasis > ubiquitin-proteasome system > ubiquitin-fold protein conjugation > ubiquitin conjugation (ubiquitylation) > polyubiquitination > Ubc13-Uev1 conjugating E2 complex > component Uev1 (11):
- LOC100306398 (ubiquitin-protein ligase)
- Glyma.03G113100
- Glyma.02G209800
- LOC100789495 (ubiquitin-conjugating enzyme E2 variant 1C-like)
- LOC100789604 (uncharacterized LOC100789604)
- LOC100527089 (putative ubiquitin-conjugating enzyme E2)
- LOC100801453 (ubiquitin-conjugating enzyme E2 variant 1A)
- LOC100499899 (uncharacterized LOC100499899)
- LOC100805567 (ubiquitin-conjugating enzyme E2 variant 1D)
- LOC100816570 (ubiquitin-conjugating enzyme E2 variant 1D)
- LOC100820440 (ubiquitin-conjugating enzyme E2 variant 1B-like)
